Organism: Paraburkholderia ultramafica. Proteins placed by automatic annotation (unreviewed entries).

Sub-pathway: malonyl-CoA from acetyl-CoA
Step 1 of 1: biotin carboxylase (EC 6.3.4.14). Genes: accC (LMG28614_01618, A0A6S7BB94)
  N(6)-biotinyl-L-lysyl-[protein] + hydrogencarbonate + ATP = N(6)-carboxybiotinyl-L-lysyl-[protein] + ADP + phosphate + H(+) [RHEA:13501]
Step 1 of 1: acetyl-CoA carboxytransferase (EC 2.1.3.15). Genes: accD (LMG28614_05443, A0A6S7BIL6), accA (LMG28614_05751, A0A6S7DED2)
  N(6)-carboxybiotinyl-L-lysyl-[protein] + acetyl-CoA = N(6)-biotinyl-L-lysyl-[protein] + malonyl-CoA [RHEA:54728]

Pathway: malonyl-CoA biosynthesis (lipid metabolism) in Paraburkholderia ultramafica.
